Organism: Picea abies

Inferred computationally, by protein orthology, from the curated rice pathway; names of forms and residue numbers follow that pathway's proteins.

Steps, following the curated links (steps without a link are placed after those that make their inputs):

1. Conversion of allantoate to ureidoglycine
Reaction: H2O + allantoate [endoplasmic reticulum lumen] → S-ureidoglycine [endoplasmic reticulum lumen] + CO2 [endoplasmic reticulum lumen] + NH4+ [endoplasmic reticulum lumen]
Catalyst: Homologues of Allantoate amidohydrolase [endoplasmic reticulum lumen], allantoate deiminase activity (EC 3.5.3.9)
Where:
  allantoate = allantoic acid
  S-ureidoglycine = (S)-2-ureidoglycine zwitterion
  Homologues of Allantoate amidohydrolase = any of MA_130557g0010, MA_11213g0010, MA_915927g0010
Followed by: step 2

2. Conversion of ureidoglycine to ureidoglycolate
Reaction: S-ureidoglycine [endoplasmic reticulum lumen] + H2O → S-(-)-Ureidoglycolate [endoplasmic reticulum lumen] + NH4+ [endoplasmic reticulum lumen]
Catalyst: MA_485463g0010 [endoplasmic reticulum lumen], ureidoglycine aminohydrolase activity (EC 3.5.3.26)
Where:
  S-(-)-Ureidoglycolate = (-)-ureidoglycolic acid

3. Conversion of glyoxylate to 2-hydroxy-3-oxopropanoic acid
Reaction: glyoxylate → 2-hydroxy-3-oxopropanoic acid + CO2
Location: plastid stroma
Catalyst: Homologues of tartronate-semialdehyde synthase, tartronate-semialdehyde synthase activity (EC 4.1.1.47)
Where:
  glyoxylate = glyoxylic acid
  Homologues of tartronate-semialdehyde synthase = any of MA_127819g0010, MA_398390g0010, MA_161133g0010

Members (7): MA_11213g0010, MA_127819g0010, MA_130557g0010, MA_161133g0010, MA_398390g0010, MA_485463g0010, MA_915927g0010

Name of the pathway: Allantoin degradation
Plant Reactome R-PAB-1119502; GO: allantoin catabolic process (GO:0000256)

Parent pathway: Amine and polyamine biosynthesis